Organism: Frankia casuarinae. Proteins placed by automatic annotation (unreviewed entries).

Sub-pathway: dUMP from dCTP
Step 1 of 1: dCTP deaminase (dUMP-forming) (EC 3.5.4.30). Genes: dcd (Francci3_4349, Q2J4U7)
  dCTP + 2 H2O = dUMP + NH4(+) + diphosphate [RHEA:19205]

Sub-pathway: dUMP from dCTP (dUTP route)
Step 2 of 2: dUTP diphosphatase (EC 3.6.1.23). Genes: dut (Francci3_1318, Q2JDE7)
  dUTP + H2O = dUMP + diphosphate + H(+) [RHEA:10248]

Pathway: dUMP biosynthesis (pyrimidine metabolism) in Frankia casuarinae.
